One subsystem of EMBL GEMs Rubidibacter lacunae KORDI 51 2, a genome-scale metabolic model of Rubidibacter lacunae KORDI 51 2: 5 reactions and 7 genes.
The model file names no subsystems; reactions are grouped by the subsystem or pathway that their identifiers have in BiGG, VMH, KEGG or MetaCyc, so a group may be only a fragment of its pathway.

1. Alanine racemase, EC 5.1.1.1
   L-Alanine <-> D-Alanine  (cytosol)
   Genes: WP_084202481.1

2. Aspartate semialdehyde dehydrogenase  irreversible, EC 1.2.1.11
   4-Phospho-L-aspartate + H+ + Nicotinamide adenine dinucleotide phosphate - reduced -> L-Aspartate 4-semialdehyde + Nicotinamide adenine dinucleotide phosphate + Phosphate  (cytosol)
   Genes: WP_022603706.1

3. L-asparaginase, EC 3.5.1.38
   L-Asparagine + H2O -> L-Aspartate + Ammonium  (cytosol)
   Genes: WP_040655419.1

4. L-aspartase, EC 4.3.1.1
   L-Aspartate -> Fumarate + Ammonium  (cytosol)
   Genes: WP_022603983.1

5. Aspartate transaminase, EC 2.6.1.1
   2-Oxoglutarate + L-Aspartate <-> L-Glutamate + Oxaloacetate  (cytosol)
   Genes: WP_022607961.1 or WP_022608808.1 or WP_040656302.1

Genes: WP_084202481.1, WP_022603706.1, WP_040655419.1, WP_022603983.1, WP_022607961.1, WP_022608808.1, WP_040656302.1

Subsystem: Alanine and Aspartate Metabolism